Organism: Paraplanobispora takensis. Proteins placed by automatic annotation (unreviewed entries).

Sub-pathway: malonate and urea from uracil
Step 2 of 3: barbiturase (EC 3.5.2.1). Genes: Pta02_78870 (A0A8J3T3X2)
  barbiturate + H2O = 3-oxo-3-ureidopropanoate [RHEA:18653]

Pathway: uracil degradation via oxidative pathway (pyrimidine metabolism) in Paraplanobispora takensis.
